Fatty Acid Degradation in Derxia lacustris HL 12
Subsystem of EMBL GEMs Derxia lacustris HL 12, a genome-scale metabolic model of Derxia lacustris HL 12. It holds 3 reactions and 6 genes.
The model file names no subsystems; reactions are grouped by the subsystem or pathway that their identifiers have in BiGG, VMH, KEGG or MetaCyc, so a group may be only a fragment of its pathway.

reaction | equation | compartment | EC | gene rule | PMID
ACOAD1: Acyl-CoA dehydrogenase (butanoyl-CoA) | Crotonoyl-CoA + H+ + NADH → Butanoyl-CoA + NAD+ | cytosol | 1.3.99.2 | WP_085316062.1 or WP_085316079.1 or WP_085316090.1 | -
ACOAD2: Acyl-CoA dehydrogenase (hexanoyl-CoA) | H+ + Trans-Hex-2-enoyl-CoA + NADH → Hexanoyl-CoA (n-C6:0CoA) + NAD+ | cytosol | 1.3.1.44 | WP_085316079.1 or WP_085316090.1 | -
FACOAL140: Fatty acid  CoA ligase  tetradecanoate | ATP + CoA + Tetradecanoate (n-C14:0) → AMP + Diphosphate + Tetradecanoyl-CoA (n-C14:0CoA) | cytosol | - | WP_085314305.1 or WP_085315134.1 or WP_085316201.1 | -

Genes: WP_085316062.1, WP_085316079.1, WP_085316090.1, WP_085314305.1, WP_085315134.1, WP_085316201.1